Cell wall organisation > pectin > modification and degradation
Trifolium pratense, MapMan bin assignment (PLAZA 5.0)

Identifier: 21.3.5
Parent bin: Cell wall organisation > pectin
Child terms with annotated genes: Cell wall organisation > pectin > modification and degradation > polygalacturonase activities (11); Cell wall organisation > pectin > modification and degradation > pectate lyase (23); Cell wall organisation > pectin > modification and degradation > pectin acetylesterase (13)

Cell wall organisation > pectin > modification and degradation > polygalacturonase activities (11):
TPR.G21098, TPR.G29322, TPR.G3738, TPR.G11673, TPR.G11671, TPR.G37621, TPR.G11757, TPR.G31236, TPR.G31845, TPR.G35596, TPR.G4323

Cell wall organisation > pectin > modification and degradation > pectate lyase (23):
TPR.G38600, TPR.G13767, TPR.G10099, TPR.G23911, TPR.G28829, TPR.G37540, TPR.G4246, TPR.G33273, TPR.G20616, TPR.G20617, TPR.G21640, TPR.G32841, TPR.G13031, TPR.G4333, TPR.G36992, TPR.G26302, TPR.G38425, TPR.G23278, TPR.G37112, TPR.G37039, TPR.G13047, TPR.G21012, TPR.G34477

Cell wall organisation > pectin > modification and degradation > pectin acetylesterase (13):
TPR.G11374, TPR.G12702, TPR.G1612, TPR.G16807, TPR.G16820, TPR.G19936, TPR.G23273, TPR.G26964, TPR.G26975, TPR.G29596, TPR.G30314, TPR.G34899, TPR.G8372
